Organism: Glaciimonas PAMC28666, genome GCF_016917355.1 (Betaproteobacteria); 15 of 15 orthologous groups of one pathway present.

- AccA, Acetyl-CoA carboxylase alpha subunit (COG0825; EC 6.4.1.2): JQN73_RS01280 (WP_205323106.1, 324 aa)
- AccB, Biotin carboxyl carrier protein (COG0511): JQN73_RS12215 (WP_205319058.1, 148 aa)
- AccC, Biotin carboxylase (COG0439; EC 6.3.4.14): JQN73_RS12210 (WP_205319057.1, 456 aa)
- AccD, Acetyl-CoA carboxylase beta subunit (COG0777; EC 6.4.1.2): JQN73_RS21240 (WP_205320895.1, 290 aa), JQN73_RS22610 (WP_205321125.1, 283 aa)
- FabD, Malonyl CoA-acyl carrier protein transacylase (COG0331; EC 2.3.1.39): JQN73_RS00220 (WP_205321120.1, 309 aa), JQN73_RS03485 (WP_205321778.1, 310 aa)
- FabH, 3-oxoacyl-[acyl-carrier-protein] synthase III (COG0332; EC 2.3.1.41;EC 2.3.1.180): JQN73_RS03490 (WP_205321779.1, 328 aa)
- FabG, 3-oxoacyl-[acyl-carrier-protein] reductase (COG1028; EC 1.1.1.100): JQN73_RS00435 (WP_205321155.1, 246 aa), JQN73_RS01080 (WP_205321268.1, 249 aa), JQN73_RS01545 (WP_240162385.1, 256 aa), JQN73_RS03110 (WP_240162406.1, 44 aa), JQN73_RS03480 (WP_205321777.1, 254 aa), JQN73_RS04105 (WP_205321873.1, 261 aa), JQN73_RS04330 (WP_205321910.1, 246 aa), JQN73_RS04355 (WP_205321915.1, 266 aa), JQN73_RS04780 (WP_205321989.1, 259 aa), JQN73_RS08950 (WP_205322710.1, 254 aa), JQN73_RS09685 (WP_205322839.1, 250 aa), JQN73_RS09795 (WP_205322858.1, 273 aa), JQN73_RS12570 (WP_205319135.1, 257 aa), JQN73_RS12650 (WP_205319174.1, 247 aa), JQN73_RS12685 (WP_240162250.1, 258 aa), JQN73_RS12850 (WP_205319263.1, 267 aa), JQN73_RS13885 (WP_205319471.1, 260 aa), JQN73_RS14710 (WP_205319613.1, 260 aa), JQN73_RS15095 (WP_205319681.1, 262 aa), JQN73_RS15295 (WP_205319713.1, 255 aa), JQN73_RS16180 (WP_205319865.1, 261 aa), JQN73_RS16235 (WP_205319875.1, 309 aa), JQN73_RS16360 (WP_205319895.1, 249 aa), JQN73_RS16420 (WP_205319905.1, 270 aa), JQN73_RS16680 (WP_205319962.1, 264 aa), JQN73_RS16865 (WP_205320036.1, 247 aa), JQN73_RS17480 (WP_205320248.1, 259 aa), JQN73_RS18445 (WP_205320412.1, 261 aa), JQN73_RS18665 (WP_205320450.1, 249 aa), JQN73_RS19105 (WP_205320526.1, 263 aa), JQN73_RS19585 (WP_205320610.1, 247 aa), JQN73_RS19605 (WP_205320613.1, 265 aa), JQN73_RS20330 (WP_205320735.1, 251 aa), JQN73_RS20345 (WP_205320738.1, 233 aa), JQN73_RS21510 (WP_205320940.1, 702 aa), JQN73_RS22270 (WP_205321071.1, 252 aa)
- FabA, 3-hydroxymyristoyl/3-hydroxydecanoyl-[acyl carrier protein] dehydratase (COG0764; EC 4.2.1.59): JQN73_RS17970 (WP_205320335.1, 165 aa)
- FabI, Enoyl-[acyl-carrier-protein] reductase (COG0623; EC 1.3.1.9): JQN73_RS02795 (WP_205321657.1, 260 aa)
- FabB, 3-oxoacyl-[acyl-carrier-protein] synthase (COG0304; EC 2.3.1.41): JQN73_RS01540 (WP_255542200.1, 410 aa), JQN73_RS01555 (WP_205321347.1, 421 aa), JQN73_RS03470 (WP_205321775.1, 413 aa)
- PaaJ, Acetyl-CoA acetyltransferase (COG0183; EC 2.3.1.9): JQN73_RS03230 (WP_205321733.1, 396 aa), JQN73_RS06080 (WP_205322215.1, 398 aa), JQN73_RS09045 (WP_205322725.1, 398 aa), JQN73_RS12590 (WP_205319143.1, 400 aa), JQN73_RS12760 (WP_205319216.1, 383 aa), JQN73_RS12765 (WP_205319218.1, 397 aa), JQN73_RS12780 (WP_205319231.1, 385 aa), JQN73_RS16800 (WP_205320016.1, 395 aa), JQN73_RS20120 (WP_205320699.1, 400 aa), JQN73_RS21765 (WP_205320983.1, 393 aa)
- FadB, 3-hydroxyacyl-CoA dehydrogenase (COG1250; EC 1.1.1.35): JQN73_RS04700 (WP_205321975.1, 696 aa), JQN73_RS04975 (WP_205322022.1, 284 aa), JQN73_RS06085 (WP_205322216.1, 795 aa), JQN73_RS16710 (WP_205319979.1, 506 aa), JQN73_RS16805 (WP_205320018.1, 706 aa), JQN73_RS16845 (WP_205323423.1, 500 aa), JQN73_RS16875 (WP_205320047.1, 291 aa), JQN73_RS16880 (WP_205320049.1, 218 aa), JQN73_RS21760 (WP_205323522.1, 709 aa)
- CaiD, Enoyl-CoA hydratase/carnithine racemase (COG1024; EC 4.2.1.17;EC 4.2.1.149): JQN73_RS01070 (WP_205321266.1, 270 aa), JQN73_RS03220 (WP_205321731.1, 305 aa), JQN73_RS04700 (WP_205321975.1, 696 aa), JQN73_RS04980 (WP_205322023.1, 264 aa), JQN73_RS06015 (WP_205323211.1, 383 aa), JQN73_RS06075 (WP_205322214.1, 254 aa), JQN73_RS06085 (WP_205322216.1, 795 aa), JQN73_RS08345 (WP_205322610.1, 253 aa), JQN73_RS09075 (WP_205322729.1, 271 aa), JQN73_RS11425 (WP_205318923.1, 276 aa), JQN73_RS11845 (WP_205318998.1, 258 aa), JQN73_RS12800 (WP_205319244.1, 254 aa), JQN73_RS16690 (WP_205319966.1, 284 aa), JQN73_RS16795 (WP_205320014.1, 260 aa), JQN73_RS16805 (WP_205320018.1, 706 aa), JQN73_RS16860 (WP_205320034.1, 256 aa), JQN73_RS21760 (WP_205323522.1, 709 aa), JQN73_RS21780 (WP_205320986.1, 266 aa)
- CaiA, Acyl-CoA dehydrogenase (COG1960; EC 1.3.99.-): JQN73_RS03240 (WP_205321735.1, 570 aa), JQN73_RS03340 (WP_205321755.1, 550 aa), JQN73_RS04200 (WP_205321886.1, 596 aa), JQN73_RS04350 (WP_205321914.1, 388 aa), JQN73_RS04415 (WP_205321925.1, 386 aa), JQN73_RS05105 (WP_205322043.1, 415 aa), JQN73_RS05110 (WP_205322044.1, 419 aa), JQN73_RS06020 (WP_205322206.1, 386 aa), JQN73_RS06090 (WP_205322217.1, 596 aa), JQN73_RS07750 (WP_240162531.1, 325 aa), JQN73_RS08955 (WP_205322711.1, 419 aa), JQN73_RS09030 (WP_205322723.1, 394 aa), JQN73_RS09725 (WP_205322846.1, 378 aa), JQN73_RS12805 (WP_205319246.1, 388 aa), JQN73_RS13710 (WP_205319443.1, 839 aa), JQN73_RS15760 (WP_205319794.1, 381 aa), JQN73_RS16570 (WP_205319932.1, 400 aa), JQN73_RS16695 (WP_205319975.1, 389 aa), JQN73_RS16715 (WP_205319981.1, 395 aa), JQN73_RS16790 (WP_205320012.1, 388 aa), JQN73_RS16820 (WP_205320022.1, 388 aa), JQN73_RS16870 (WP_205320045.1, 388 aa), JQN73_RS21770 (WP_205320984.1, 402 aa), JQN73_RS21775 (WP_205320985.1, 391 aa), JQN73_RS21790 (WP_205320988.1, 395 aa)
- AcpP, Acyl carrier protein (COG0236): JQN73_RS01610 (WP_205323115.1, 83 aa), JQN73_RS01615 (WP_205321353.1, 86 aa), JQN73_RS03475 (WP_205321776.1, 80 aa), JQN73_RS14950 (WP_205319658.1, 2767 aa), JQN73_RS18905 (WP_205320495.1, 87 aa)

Pathway or system: Fatty acids biosynthesis.
